MRGBP
Organism: Homo sapiens
Evidence: text mining, prediction, high-throughput screens or automatic expansion of pathway diagrams; not curated as such by hand
Identifier: Q9NV56
Protein name: MRG/MORF4L-binding protein

Text-mined or predicted regulation:
1. Transcription factors without a cited paper, each regulates transcription of MRGBP: CTCF [ENCODE-proximal, PAZAR, DoRothEA confidence D]; E2F4, EGR1, ESR1, ETS1, FOS, FOXP1, GATA2, MITF, STAT1, TFAP2C [PAZAR, DoRothEA confidence D]; IRF2, MBD3, MNT, NRF1, SREBF2, TBP, ZHX1 [ReMap, DoRothEA confidence D]; RAD21 [ENCODE-proximal]